7-cyano-7-deazaguanine biosynthesis in Sphingomonas kyeonggiensis

Class: Purine metabolism. Proteins placed by automatic annotation (unreviewed entries).

Member: 6-carboxytetrahydropterin synthase (EC 4.1.2.50). Genes: GGR46_004060 (A0A7W6JVU9)
  7,8-dihydroneopterin 3'-triphosphate + H2O = 6-carboxy-5,6,7,8-tetrahydropterin + triphosphate + acetaldehyde + 2 H(+) [RHEA:27966]
Member: 7-carboxy-7-deazaguanine synthase (EC 4.3.99.3). Genes: queE (GGR46_002002, A0A7W6NWP1), queE (HNP52_003651, A0A7W7NU88)
  6-carboxy-5,6,7,8-tetrahydropterin + H(+) = 7-carboxy-7-carbaguanine + NH4(+) [RHEA:27974]
Member: 7-cyano-7-deazaguanine synthase (EC 6.3.4.20). Genes: queC (GGR46_002001, A0A7W6NWC4), queC (GGR46_004061, A0A7W6NXT0), queC (HNP52_003652, A0A7W7NSQ9)
  7-carboxy-7-carbaguanine + NH4(+) + 2 ATP = 7-cyano-7-carbaguanine + 2 AMP + 2 diphosphate + 2 H(+) [RHEA:27982]
